Organism: Corynebacterium glyciniphilum AJ 3170. Proteins placed by automatic annotation (unreviewed entries).

Sub-pathway: FAD from FMN
Step 1 of 1: FAD synthase (EC 2.7.7.2); riboflavin kinase (EC 2.7.1.26). Genes: ribF (CGLY_07725, X5E979)
  FMN + ATP + H(+) = FAD + diphosphate [RHEA:17237]
  riboflavin + ATP = FMN + ADP + H(+) [RHEA:14357]

Pathway: FAD biosynthesis (cofactor biosynthesis) in Corynebacterium glyciniphilum AJ 3170.
